LPS lipid A biosynthesis in Allostreptomyces psammosilenae

Class: Bacterial outer membrane biogenesis. Proteins placed by automatic annotation (unreviewed entries).

Member: glucosamine-1-phosphate N-acetyltransferase (EC 2.3.1.157); UDP-N-acetylglucosamine diphosphorylase (EC 2.7.7.23). Genes: glmU (FHU37_002926, A0A852ZUB1)
  alpha-D-glucosamine 1-phosphate + acetyl-CoA = N-acetyl-alpha-D-glucosamine 1-phosphate + CoA + H(+) [RHEA:13725]
  N-acetyl-alpha-D-glucosamine 1-phosphate + UTP + H(+) = UDP-N-acetyl-alpha-D-glucosamine + diphosphate [RHEA:13509]
